Valine, leucine and isoleucine degradation in Streptococcus shenyangsis
Subsystem of 2589786.3 (emmamglass/ProbioticsAndWomensHealth), a genome-scale metabolic model of Streptococcus shenyangsis. It holds 10 reactions and 3 genes.
The model file names no subsystems; reactions are grouped by the subsystem or pathway that their identifiers have in BiGG, VMH, KEGG or MetaCyc, so a group may be only a fragment of its pathway.
Gene identifiers with a prefix, such as std:SPPN_04345, appear to be sequence matches in KEGG and can belong to other species.

1. Valine Transaminase, EC 2.6.1.42, 2.6.1.6
   L-Valine + 2-Oxoglutarate <=> 3-Methyl-2-oxobutanoate + L-Glutamate  (cytosol)
   Genes: std:SPPN_04345

2. Isoleucine Transaminase, EC 2.6.1.42
   L-Isoleucine + 2-Oxoglutarate <=> 3MOP + L-Glutamate  (cytosol)
   Genes: std:SPPN_04345

3. BRANCHED-CHAINAMINOTRANSFERLEU-RXN, EC 2.6.1.42, 2.6.1.6, 2.6.1.67
   L-Leucine + 2-Oxoglutarate <=> 4MOP + L-Glutamate  (cytosol)
   Genes: std:SPPN_04345

4. 3-methyl-2-oxobutanoate dehydrogenase, 4-Methyl-2-oxopentanoate transforming, EC 1.2.4.4
   TPP + H+ + 4MOP <=> 3-Methyl-1-hydroxybutyl-TPP + CO2  (cytosol)
   Genes: ara:Arad_3395

5. 3-methyl-2-oxobutanoate dehydrogenase, 3-Methyl-2-oxopentanoate transforming, EC 1.2.4.4
   TPP + H+ + 3MOP <=> 2-Methyl-1-hydroxybutyl-TPP + CO2  (cytosol)
   Genes: ara:Arad_3395

6. 3-methyl-2-oxobutanoate dehydrogenase, EC 1.2.4.4
   TPP + H+ + 3-Methyl-2-oxobutanoate <=> CO2 + 2-Methyl-1-hydroxypropyl-TPP  (cytosol)
   Genes: ara:Arad_3395

7. 3-methyl-2-oxobutanoate dehydrogenase, 2-Methyl-1-hydroxypropyl-ThPP transforming, EC 1.2.4.4
   2-Methyl-1-hydroxypropyl-TPP + Lipoamide <=> TPP + S-(2-Methylpropionyl)-dihydrolipoamide  (cytosol)
   Genes: ara:Arad_3395

8. (S)-3-Hydroxyisobutyryl-CoA hydro-lyase, EC 4.2.1.17
   Methacrylyl-CoA + H2O <=> (S)-3-Hydroxyisobutyryl-CoA  (cytosol)
   Genes: dex:HWD60_13890

9. Enoyl-Coa Hydratase, 3-Hydroxyisovaleryl-Coa Forming, EC 4.2.1.17
   Dimethylacryloyl-CoA + H2O <=> 3-Hydroxyisovaleryl-CoA  (cytosol)
   Genes: dex:HWD60_13890

10. Unsaturated Acyl-Coa Hydratase, EC 4.2.1.17
   2-methyl-3-hydroxy-butyryl-CoA <=> Tiglyl-CoA + H2O  (cytosol)
   Genes: dex:HWD60_13890

Genes: std:SPPN_04345, ara:Arad_3395, dex:HWD60_13890